Protein modification > phosphorylation > protein serine/threonine phosphatase superfamily > PPM/PP2C Mn/Mg-dependent phosphatase families > clade H phosphatase
Coffea canephora, MapMan bin assignment (PLAZA 5.0)

Identifier: 18.4.25.2.8
Parent bin: Protein modification > phosphorylation > protein serine/threonine phosphatase superfamily > PPM/PP2C Mn/Mg-dependent phosphatase families

Genes assigned to this bin (3):
- Cc02_g34560
- Cc10_g04270
- Cc11_g09770
